Exchange and demand reactions in Psychromonas arctica DSM 14288
Subsystem of EMBL GEMs Psychromonas arctica DSM 14288, a genome-scale metabolic model of Psychromonas arctica DSM 14288. It holds 253 reactions.

Boundary reactions, extracellular space, both ways: (S)-Propane-1,2-diol; D-Glucose; H2O; 1,4-alpha-D-glucan; 2',3'-Cyclic AMP; 2',3'-Cyclic CMP; 2',3'-Cyclic GMP; 2',3'-Cyclic UMP; H+; Bicarbonate; 2 Hydroxymethyl phenol; 2-Phosphoglycolate; 3,4-Dihydroxybenzoate; 3,4-Dihydroxyphenylacetaldehyde; L-Leucine; 3'-AMP; 3'-cmp; 3'-GMP; 3 Hydroxyphenylacetic acid; 3-Hydroxypropanoate; L-alanine-D-glutamate-meso-2,6-diaminoheptanedioate; 3'-UMP; 4-Hydroxybenzoate; L-Alanine; Chloride; L-alanine-D-glutamate-meso-2,6-diaminoheptanedioate-D-alanine; 5-Methylthio-D-ribose; Dextrin; Starch; L-Arabinose; 4-Aminobutanoate; Acetoacetate; Acetaldehyde; N-Acetyl-D-galactosamine 1-phosphate; N-Acetyl-D-glucosamine 1-phosphate; N-Acetyl-D-glucosamine; Acetate; Choline; Phosphate; O-Acetyl-L-serine; Adenosine; Inosine; Ammonium; Adenine; Agmatine; L-Malate; D-Alanyl-D-alanine; L-Asparagine; L-Cysteine; D-Alanine; L-Glutamine; Glycine; L-Serine; L-Threonine; L-Arginine; AMP; Cys-Gly; Maltose; Maltotriose; N-Acetyl-D-glucosamine(anhydrous)N-Acetylmuramic acid; D Arabinose; Fe3+; Arbutin; L-Lysine; Ornithine; L-Aspartate; L-Phenylalanine; Arsenite; Arsenate; Potassium; L-Proline; Cellobiose; Methanol; Alpha Methyl D glucoside; Beta Methylglucoside; R R 2 3 Butanediol; Butanesulfonate; Butyrate (n-C4:0); Calcium; N,N'-diacetylchitobiose; Citrate; Magnesium; Mn2+; Co2+; Zinc; Succinate; Formate; Cold adapted KDO(2)-lipid (A); Oxalate; CMP; CO2; L-Carnitine; Cu2+; Cu+; Cyanate; O2; L-Glutamate; Cytidine; Diacetyl; Deoxyadenosine; Deoxyinosine; DAMP; Decanoate (n-C10:0); DCMP; Deoxycytidine; Dodecanoate (n-C12:0); 2-Dehydro-3-deoxy-D-gluconate; DGMP; Deoxyguanosine; Dihydroxyacetone; DIMP; D-Lactate; Dimethyl sulfide; Dimethyl sulfoxide; Dopamine; D-Serine; DTMP; DUMP; Deoxyuridine; Phosphoethanolamine KDO(2)-lipid (A); Hexadecanoate (n-C16:0); Hexadecenoate (n-C16:1); Octadecanoate (n-C18:0); Octadecenoate (n-C18:1); Tetradecanoate (n-C14:0); Ethanolamine; Ethanesulfonate; Ethanol; H2; Formaldehyde; Fe2+; Enterochelin; Fe-enterobactin; D-Fructose; Fumarate; D-Glucose 1-phosphate; Sn-Glycero-3-phosphocholine; Sn-Glycero-3-phosphoethanolamine; Glycerophosphoglycerol; Sn-Glycero-3-phospho-1-inositol; Glycerophosphoserine; Alpha-D-Galactose 1-phosphate; D-Galactose; Beta D-Galactose; Reduced glutathione; D-Gluconate; D-Glucuronate 1-phosphate; D-Glucuronate; Glycerol 3-phosphate; D-Glyceraldehyde.

Boundary reactions, extracellular space, both ways: Glycine betaine; Glycerol 2-phosphate; Glycolate; Glycerol; 4-Amino-4-deoxy-L-arabinose modified core oligosaccharide lipid A (G. metallireducens, variant 1); GMP; Guanosine; Hydrogen peroxide; Guanine; Hydrogen sulfide; L-Histidine; L-Homoserine; 4-Hydroxyphenylacetate; 3-(3-hydroxy-phenyl)propionate; Hydroquinone; Hypoxanthine; Hexanoate (n-C6:0); Taurine; L-Isoleucine; IMP; Indole; Myo-Inositol; Isethionic acid; KDO(2)-lipid IV(A); Lactose; L-alanine-D-glutamate; L-Lactate; Maltoheptaose; Maltohexaose; Maltopentaose; Maltotetraose; D-Mannose; 2(alpha-D-Mannosyl)-D-glycerate; Melibiose; L-Methionine; D-Mannitol; Molybdate; Undecaprenyl diphosphate; Methanesulfonate; Nitrous oxide; Nicotinate; NMN; Nitrite; UMP; N Ribosylnicotinamide C11H15N2O5; Nitrate; Nitric oxide; Uridine; Oxaloacetate; Octanoate (n-C8:0); Phenylacetaldehyde; Phenylacetic acid; Propionate (n-C3:0); Phenylpropanoate; L-Prolinylglycine; Putrescine; Pyridoxamine; Pyridoxine; Pyruvate; Quinate; UDPglucose; Sulfate; L-Tryptophan; L-Tyrosine; L-Valine; Raffinose; Spermidine; UDPgalactose; Urea; D-Ribose; Salmochelin-S4-Fe-III; Salmochelin-S4; Salicin; Sulfite; Sulfur; Sucrose; D-tartrate; Tetrathionate; Thiamin; Thymidine; Trimethylamine; Trimethylamine N-oxide; Toluene; Trehalose; Thiosulfate; Tetradecenoate (n-C14:1); UDP-N-acetyl-D-glucosamine; Undecaprenyl phosphate; UDP-N-acetyl-D-galactosamine; UDP-D-glucuronate; Uracil; Xanthine; Xanthosine 5'-phosphate; Xanthosine.

Boundary reactions, cytosol, leaves the system: 2-Octaprenyl-6-hydroxyphenol; P-Cresol; 4-Hydroxy-benzyl alcohol; 5'-deoxyribose; Bis-molybdopterin guanine dinucleotide; Heme O; Lipoate (protein bound); (2R,4S)-2-methyl-2,3,3,4-tetrahydroxytetrahydrofuran; Siroheme.